Organism: Acetonema longum DSM 6540. Proteins placed by automatic annotation (unreviewed entries).

Sub-pathway: CMP-3-deoxy-D-manno-octulosonate from 3-deoxy-D-manno-octulosonate and CTP
Step 1 of 1: 3-deoxy-manno-octulosonate cytidylyltransferase (EC 2.7.7.38). Genes: kdsB (ALO_15657, F7NM05)
  3-deoxy-alpha-D-manno-oct-2-ulosonate + CTP = CMP-3-deoxy-beta-D-manno-octulosonate + diphosphate [RHEA:23448]

Pathway: CMP-3-deoxy-D-manno-octulosonate biosynthesis (nucleotide-sugar biosynthesis) in Acetonema longum DSM 6540.
